Tetrahydrofolate interconversion in Mycobacterium ulcerans Agy99

Class: One-carbon metabolism. Proteins placed by automatic annotation (unreviewed entries).

Member: glycine hydroxymethyltransferase (EC 2.1.2.1). Genes: glyA (MUL_0188, A0PKS0), glyA (MUL_4902, A0PWS4)
  (6R)-5,10-methylene-5,6,7,8-tetrahydrofolate + glycine + H2O = (6S)-5,6,7,8-tetrahydrofolate + L-serine [RHEA:15481]
